D-alanine biosynthesis in Pararhodobacter oceanensis

Class: Amino-acid biosynthesis. Proteins placed by automatic annotation (unreviewed entries).

Sub-pathway: D-alanine from L-alanine
Step 1 of 1: alanine racemase (EC 5.1.1.1). Genes: alr (DDE20_16405, A0A2T8HQH0)
  L-alanine = D-alanine [RHEA:20249]
